palmitate biosynthesis II (type II fatty acid synthase) in Dictyota dichotoma
Subsystem of 16bestgem Dictyota dichotoma MALE, a genome-scale metabolic model of Dictyota dichotoma. It holds 31 reactions and 34 genes.

1. acetoacetyl-[acyl-carrier protein] reductase (RXN-9514)
   an acetoacetyl-[acp] + NADPH + H+ → a (3R)-3-hydroxybutanoyl-[acp] + NADP+  (cytosol)
   Genes: (D_dichotoma_M_contig3204_11076_1 and D_dichotoma_M_contig13_2320_1) or (D_dichotoma_M_contig1657_4542_1) or (D_dichotoma_M_contig1995_6225_1 and D_dichotoma_M_contig7_17882_1 and D_dichotoma_M_contig1995_6226_1) or (D_dichotoma_M_contig3505_11894_1) or (D_dichotoma_M_contig3204_11076_1) or (D_dichotoma_M_contig13_2320_1) or (D_dichotoma_M_contig64_17343_1) or (D_dichotoma_M_contig1432_3159_1)

2. (3R)-3-hydroxybutanoyl-[acyl-carrier-protein] hydratase (4.2.1.58-RXN)
   a (3R)-3-hydroxybutanoyl-[acp] → H2O + a (2E)-but-2-enoyl-[acp]  (cytosol)
   Genes: D_dichotoma_M_contig1250_1968_1

3. crotonyl-[acp] reductase (RXN-9657)
   a (2E)-but-2-enoyl-[acp] + NADH + H+ → a butanoyl-[acp] + NAD+  (cytosol)
   Genes: (D_dichotoma_M_contig636_17306_1) or (D_dichotoma_M_contig1508_3635_1) or (D_dichotoma_M_contig2805_9698_1)

4. 3-oxo-hexanoyl-[acyl-carrier protein] synthase (RXN-9516)
   a butanoyl-[acp] + a malonyl-[acp] + H+ → a 3-oxohexanoyl-[acp] + CO2 + a soluble [acyl-carrier protein]  (cytosol)
   Genes: (D_dichotoma_M_contig1192_1555_1 and D_dichotoma_M_contig669_17608_1 and D_dichotoma_M_contig197_6107_1) or (D_dichotoma_M_contig69_17777_1) or (D_dichotoma_M_contig1192_1555_1) or (D_dichotoma_M_contig1192_1554_1) or (D_dichotoma_M_contig131_2399_1) or (D_dichotoma_M_contig197_6107_1) or (D_dichotoma_M_contig669_17608_1) or (D_dichotoma_M_contig1192_1555_1 and D_dichotoma_M_contig669_17608_1) or (D_dichotoma_M_contig964_20349_1) or (D_dichotoma_M_contig91_19827_1)

5. 3-hydroxyhexanoyl-[acyl-carrier protein] reductase (RXN-9518)
   a 3-oxohexanoyl-[acp] + NADPH + H+ → a (3R)-3-hydroxyhexanoyl-[acp] + NADP+  (cytosol)
   Genes: (D_dichotoma_M_contig64_17343_1) or (D_dichotoma_M_contig13_2320_1) or (D_dichotoma_M_contig1657_4542_1) or (D_dichotoma_M_contig3204_11076_1) or (D_dichotoma_M_contig3204_11076_1 and D_dichotoma_M_contig13_2320_1) or (D_dichotoma_M_contig1432_3159_1) or (D_dichotoma_M_contig1995_6225_1 and D_dichotoma_M_contig7_17882_1 and D_dichotoma_M_contig1995_6226_1) or (D_dichotoma_M_contig3505_11894_1)

6. (3R)-3-Hydroxybutanoyl-[acyl-carrier-protein] hydro-lyase (RXN-9520)
   a (3R)-3-hydroxyhexanoyl-[acp] → a (2E)-hex-2-enoyl-[acp] + H2O  (cytosol)
   Genes: D_dichotoma_M_contig1250_1968_1

7. trans hex-2-enoyl-[acp]-reductase (RXN-9658)
   a (2E)-hex-2-enoyl-[acp] + NADH + H+ → a hexanoyl-[acp] + NAD+  (cytosol)
   Genes: (D_dichotoma_M_contig1508_3635_1) or (D_dichotoma_M_contig636_17306_1) or (D_dichotoma_M_contig2805_9698_1)

8. 3-oxo-octanoyl-[acyl-carrier protein] synthase (RXN-9523)
   a hexanoyl-[acp] + a malonyl-[acp] + H+ → a 3-oxooctanoyl-[acp] + CO2 + a soluble [acyl-carrier protein]  (cytosol)
   Genes: (D_dichotoma_M_contig1192_1555_1) or (D_dichotoma_M_contig669_17608_1) or (D_dichotoma_M_contig197_6107_1) or (D_dichotoma_M_contig91_19827_1) or (D_dichotoma_M_contig1192_1555_1 and D_dichotoma_M_contig669_17608_1 and D_dichotoma_M_contig197_6107_1) or (D_dichotoma_M_contig1192_1555_1 and D_dichotoma_M_contig669_17608_1) or (D_dichotoma_M_contig69_17777_1) or (D_dichotoma_M_contig1192_1554_1) or (D_dichotoma_M_contig131_2399_1) or (D_dichotoma_M_contig964_20349_1)

9. 3-oxo-octanoyl-[acyl-carrier protein] reductase (RXN-9524)
   a 3-oxooctanoyl-[acp] + NADPH + H+ → a (3R)-3-hydroxyoctanoyl-[acp] + NADP+  (cytosol)
   Genes: (D_dichotoma_M_contig3204_11076_1 and D_dichotoma_M_contig13_2320_1) or (D_dichotoma_M_contig1657_4542_1) or (D_dichotoma_M_contig1995_6225_1 and D_dichotoma_M_contig7_17882_1 and D_dichotoma_M_contig1995_6226_1) or (D_dichotoma_M_contig3505_11894_1) or (D_dichotoma_M_contig3204_11076_1) or (D_dichotoma_M_contig13_2320_1) or (D_dichotoma_M_contig64_17343_1) or (D_dichotoma_M_contig1432_3159_1)

10. (3R)-3-hydroxyoctanoyl-[acyl-carrier protein] hydro-lyase (oct-2-enoyl-[acyl-carrier protein]-forming) (4.2.1.59-RXN)
   a (3R)-3-hydroxyoctanoyl-[acp] → a (2E)-oct-2-enoyl-[acp] + H2O  (cytosol)
   Genes: D_dichotoma_M_contig1250_1968_1

11. trans oct-2-enoyl-[acp] reductase (RXN-9659)
   a (2E)-oct-2-enoyl-[acp] + NADH + H+ → an octanoyl-[acp] + NAD+  (cytosol)
   Genes: (D_dichotoma_M_contig1508_3635_1) or (D_dichotoma_M_contig636_17306_1) or (D_dichotoma_M_contig2805_9698_1)

12. 3-oxo-decanoyl-[acyl-carrier protein] synthase (RXN-9527)
   an octanoyl-[acp] + a malonyl-[acp] + H+ → a 3-oxodecanoyl-[acp] + CO2 + a soluble [acyl-carrier protein]  (cytosol)
   Genes: (D_dichotoma_M_contig1192_1555_1 and D_dichotoma_M_contig669_17608_1) or (D_dichotoma_M_contig964_20349_1) or (D_dichotoma_M_contig669_17608_1) or (D_dichotoma_M_contig197_6107_1) or (D_dichotoma_M_contig1192_1555_1)

13. 3-oxo-decanoyl-[acyl-carrier protein] reductase (RXN-9528)
   a 3-oxodecanoyl-[acp] + NADPH + H+ → a (3R)-3-hydroxydecanoyl-[acp] + NADP+  (cytosol)
   Genes: (D_dichotoma_M_contig3204_11076_1 and D_dichotoma_M_contig13_2320_1) or (D_dichotoma_M_contig1657_4542_1) or (D_dichotoma_M_contig1995_6225_1 and D_dichotoma_M_contig7_17882_1 and D_dichotoma_M_contig1995_6226_1) or (D_dichotoma_M_contig3505_11894_1) or (D_dichotoma_M_contig3204_11076_1) or (D_dichotoma_M_contig13_2320_1) or (D_dichotoma_M_contig64_17343_1) or (D_dichotoma_M_contig1432_3159_1)

14. (3R)-3-hydroxydecanoyl-[acyl-carrier protein] hydro-lyase (RXN-9655)
   a (3R)-3-hydroxydecanoyl-[acp] → a (2E)-dec-2-enoyl-[acp] + H2O  (cytosol)
   Genes: D_dichotoma_M_contig1250_1968_1

15. trans-Δ2-decenoyl-[acp]-reductase (RXN-9660)
   a (2E)-dec-2-enoyl-[acp] + NADH + H+ → NAD+ + a decanoyl-[acp]  (cytosol)
   Genes: (D_dichotoma_M_contig1508_3635_1) or (D_dichotoma_M_contig636_17306_1) or (D_dichotoma_M_contig2805_9698_1)

16. 3-oxo-dodecanoyl-[acyl-carrier protein] synthase (RXN-9531)
   a decanoyl-[acp] + a malonyl-[acp] + H+ → a 3-oxododecanoyl-[acp] + CO2 + a soluble [acyl-carrier protein]  (cytosol)
   Genes: (D_dichotoma_M_contig669_17608_1) or (D_dichotoma_M_contig197_6107_1) or (D_dichotoma_M_contig1192_1555_1) or (D_dichotoma_M_contig1192_1555_1 and D_dichotoma_M_contig669_17608_1) or (D_dichotoma_M_contig964_20349_1)

17. 3-oxo-dodecanoyl-[acyl-carrier protein] reductase (RXN-9532)
   a 3-oxododecanoyl-[acp] + NADPH + H+ → a (3R)-3-hydroxydodecanoyl-[acp] + NADP+  (cytosol)
   Genes: (D_dichotoma_M_contig13_2320_1) or (D_dichotoma_M_contig3204_11076_1) or (D_dichotoma_M_contig64_17343_1) or (D_dichotoma_M_contig1657_4542_1) or (D_dichotoma_M_contig3204_11076_1 and D_dichotoma_M_contig13_2320_1) or (D_dichotoma_M_contig1432_3159_1) or (D_dichotoma_M_contig1995_6225_1 and D_dichotoma_M_contig7_17882_1 and D_dichotoma_M_contig1995_6226_1) or (D_dichotoma_M_contig3505_11894_1)

18. (3R)-3-Hydroxybutanoyl-[acyl-carrier-protein] hydro-lyase (RXN-9533)
   a (3R)-3-hydroxydodecanoyl-[acp] → a (2E)-dodec-2-enoyl-[acp] + H2O  (cytosol)
   Genes: D_dichotoma_M_contig1250_1968_1

19. trans dodec-2-enoyl-[acp] reductase (RXN-9661)
   a (2E)-dodec-2-enoyl-[acp] + NADH + H+ → a dodecanoyl-[acp] + NAD+  (cytosol)
   Genes: (D_dichotoma_M_contig636_17306_1) or (D_dichotoma_M_contig1508_3635_1) or (D_dichotoma_M_contig2805_9698_1)

20. Dodecanoyl-[acyl-carrier-protein] hydrolase (3.1.2.21-RXN)
   a dodecanoyl-[acp] + H2O → a soluble [acyl-carrier protein] + laurate + H+  (cytosol)
   Genes: (D_dichotoma_M_contig353_11959_1) or (D_dichotoma_M_contig451_14316_1)

21. fatty-acid--CoA ligase (dodecanoate), peroxisomal (RXN-16393)
   laurate + CoA + ATP → lauroyl-CoA + diphosphate + AMP  (cytosol)
   Genes: (D_dichotoma_M_contig657_17501_1) or (D_dichotoma_M_contig2055_6580_1) or (D_dichotoma_M_contig119_1519_1) or (D_dichotoma_M_contig574_16537_1) or (D_dichotoma_M_contig1344_2602_1) or (D_dichotoma_M_contig116_1304_1) or (D_dichotoma_M_contig2050_6569_1) or (D_dichotoma_M_contig2055_6580_1 and D_dichotoma_M_contig1910_5834_1 and D_dichotoma_M_contig1042_445_1) or (D_dichotoma_M_contig1910_5834_1 and D_dichotoma_M_contig1042_445_1) or (D_dichotoma_M_contig278_9576_1) or (D_dichotoma_M_contig5224_15715_1)

22. dodecanoyl-[acyl-carrier-protein]:malonyl-[acyl-carrier-protein] (RXN-9535)
   a dodecanoyl-[acp] + a malonyl-[acp] + H+ → a 3-oxotetradecanoyl-[acp] + CO2 + a soluble [acyl-carrier protein]  (cytosol)
   Genes: (D_dichotoma_M_contig669_17608_1) or (D_dichotoma_M_contig1192_1555_1) or (D_dichotoma_M_contig197_6107_1) or (D_dichotoma_M_contig1192_1555_1 and D_dichotoma_M_contig669_17608_1) or (D_dichotoma_M_contig964_20349_1)

23. 3-oxo-meristoyl-[acyl-carrier protein] reductase (RXN-9536)
   a 3-oxotetradecanoyl-[acp] + NADPH + H+ → a (3R)-3-hydroxytetradecanoyl-[acp] + NADP+  (cytosol)
   Genes: (D_dichotoma_M_contig3204_11076_1 and D_dichotoma_M_contig13_2320_1) or (D_dichotoma_M_contig1657_4542_1) or (D_dichotoma_M_contig1995_6225_1 and D_dichotoma_M_contig7_17882_1 and D_dichotoma_M_contig1995_6226_1) or (D_dichotoma_M_contig3505_11894_1) or (D_dichotoma_M_contig3204_11076_1) or (D_dichotoma_M_contig13_2320_1) or (D_dichotoma_M_contig64_17343_1) or (D_dichotoma_M_contig1432_3159_1)

24. (3R)-3-Hydroxypalmitoyl-[acyl-carrier-protein] hydro-lyase (RXN-9537)
   a (3R)-3-hydroxytetradecanoyl-[acp] → a (2E)-tetradec-2-enoyl-[acp] + H2O  (cytosol)
   Genes: D_dichotoma_M_contig1250_1968_1

25. trans tetradec-2-enoyl-[acp] reductase (RXN-9662)
   a (2E)-tetradec-2-enoyl-[acp] + NADH + H+ → a myristoyl-[acp] + NAD+  (cytosol)
   Genes: (D_dichotoma_M_contig1508_3635_1) or (D_dichotoma_M_contig636_17306_1) or (D_dichotoma_M_contig2805_9698_1)

26. 3-oxo-palmitoyl-[acyl-carrier protein] synthase (RXN-9539)
   a myristoyl-[acp] + a malonyl-[acp] + H+ → a 3-oxohexadecanoyl-[acp] + CO2 + a soluble [acyl-carrier protein]  (cytosol)
   Genes: (D_dichotoma_M_contig669_17608_1) or (D_dichotoma_M_contig1192_1555_1) or (D_dichotoma_M_contig197_6107_1) or (D_dichotoma_M_contig1192_1555_1 and D_dichotoma_M_contig669_17608_1) or (D_dichotoma_M_contig964_20349_1)

27. 3-oxo-palmitoyl-[acyl-carrier protein] reductase (RXN-9540)
   a 3-oxohexadecanoyl-[acp] + NADPH + H+ → a (3R)-3-hydroxyhexadecanoyl-[acp] + NADP+  (cytosol)
   Genes: (D_dichotoma_M_contig13_2320_1) or (D_dichotoma_M_contig3204_11076_1) or (D_dichotoma_M_contig64_17343_1) or (D_dichotoma_M_contig1657_4542_1) or (D_dichotoma_M_contig1432_3159_1)

28. (3R)-3-hydroxypalmitoyl-[acyl-carrier protein] hydro-lyase (hexadec-2-enoyl-[acyl-carrier protein]-forming) (4.2.1.61-RXN)
   a (3R)-3-hydroxyhexadecanoyl-[acp] → H2O + a (2E)-hexadec-2-enoyl-[acp]  (cytosol)
   Genes: D_dichotoma_M_contig1250_1968_1

29. trans hexadecenoyl-[acp] reductase (RXN-9663)
   a (2E)-hexadec-2-enoyl-[acp] + NADH + H+ → a palmitoyl-[acp] + NAD+  (cytosol)
   Genes: (D_dichotoma_M_contig1508_3635_1) or (D_dichotoma_M_contig636_17306_1) or (D_dichotoma_M_contig2805_9698_1)

30. fatty-acyl-ACP hydrolase (RXN-9549)
   a palmitoyl-[acp] + H2O → palmitate + a soluble [acyl-carrier protein] + H+  (cytosol)
   Genes: (D_dichotoma_M_contig451_14316_1) or (D_dichotoma_M_contig353_11959_1)

31. Palmitate:CoA ligase (AMP-forming) (RXN-9623)
   palmitate + CoA + ATP → palmitoyl-CoA + diphosphate + AMP  (cytosol)
   Genes: (D_dichotoma_M_contig119_1519_1) or (D_dichotoma_M_contig2055_6580_1 and D_dichotoma_M_contig1910_5834_1 and D_dichotoma_M_contig1042_445_1) or (D_dichotoma_M_contig116_1304_1) or (D_dichotoma_M_contig574_16537_1) or (D_dichotoma_M_contig2055_6580_1) or (D_dichotoma_M_contig657_17501_1) or (D_dichotoma_M_contig5224_15715_1) or (D_dichotoma_M_contig1910_5834_1 and D_dichotoma_M_contig1042_445_1) or (D_dichotoma_M_contig1344_2602_1) or (D_dichotoma_M_contig278_9576_1) or (D_dichotoma_M_contig2050_6569_1)